A KEGG organism pathway
Organism: Macaca mulatta (rhesus monkey) (Eukaryotes > Animals > Mammals > Primates)
Genes are placed on KEGG's reference pathway by orthology. The organism may not use every step.

Interactions and regulation (reference wiring, genes placed by orthology)
  CD80/CD86 activates CD28.
  MAMU-DRA group (MAMU-DRA, MAMU-DRB5, 100428435 [MHC2], MAMU-DMB, 106997902 [MHC2], 114669810 [MHC2], 114675357 [MHC2], MAMU-DRB1, MAMU-DQB1, MAMU-DOB, MAMU-DMA, MAMU-DOA, MAMU-DPB, MAMU-DPA, MAMU-DQA1) activates 710149 [TRAV] group (710149 [TRAV], 696306 [TRBV], 697904 [TRBV], 698785 [TRBV], 703029 [TRBV]).
  FASLG activates FAS.
  MAMU-AG group (MAMU-AG, MAMU-A3, MAMU-F, MAMU-E, MAMU-A, 100424348 [MHC1], 100426197 [MHC1], 106995452 [MHC1], 106996627 [MHC1], 106996676 [MHC1], 106997893 [MHC1], 114676051 [MHC1], 114677644 [MHC1], 694372 [MHC1], 714964 [MHC1], 719250 [MHC1], 719702 [MHC1], 720132 [MHC1], 723473 [MHC1]) activates 710149 [TRAV] group.
  CD40LG activates CD40.
  106996003 [IGH] group (106996003 [IGH], 106999628 [IGH], 114675805 [IGH], 114679736 [IGH], 714419 [IGH], 720452 [IGH], 720904 [IGH], 720935 [IGH], 720985 [IGH], 721002 [IGH], 721083 [IGH], 722278 [IGH]) activates TSHR.
  CD86 activates CD28.
  106996003 [IGH] group inhibits TSHR.

Genes
  TPO (721610): thyroid peroxidase [K00431; EC 1.11.1.8]
  GZMB (716518): granzyme B [K01353; EC 3.4.21.79]
  CD40 (707749): tumor necrosis factor receptor superfamily member 5 precursor [K03160]
  CD40LG (574160): CD40 ligand [K03161]
  TSHR (574251): thyrotropin receptor precursor [K04249]
  FASLG (574159): tumor necrosis factor ligand superfamily member 6 [K04389]
  FAS (574332): tumor necrosis factor receptor superfamily member 6 precursor [K04390]
  TSHB (709374): thyrotropin subunit beta [K05251]
  CD80 (732518): T-lymphocyte activation antigen CD80 precursor [K05412]
  CD86 (714390): T-lymphocyte activation antigen CD86 precursor [K05413]
  106992322: interferon alpha-17 [K05414]
  IFNA6 (106995851): interferon alpha-6 [K05414]
  114672663: interferon alpha-17-like [K05414]
  114672664: interferon alpha-17-like [K05414]
  694631: interferon alpha-1/13-like [K05414]
  IFNA13 (709559): interferon alpha-1/13 precursor [K05414]
  IFNA8 (709755): interferon alpha-8 [K05414]
  IFNA2 (709948): interferon alpha-2 precursor [K05414]
  710487: interferon alpha-14 [K05414]
  710528: interferon alpha-1/13 [K05414]
  710568: interferon alpha-4-like [K05414]
  IFNA10 (710654): interferon alpha-4 precursor [K05414]
  710751: interferon alpha-17-like [K05414]
  710848: interferon alpha-17 [K05414]
  711088: interferon alpha-17-like [K05414]
  IFNA21 (711252): interferon alpha-21 [K05414]
  IL5 (710622): interleukin-5 precursor [K05428]
  IL2 (708017): interleukin-2 precursor [K05429]
  IL4 (574281): interleukin-4 precursor [K05430]
  IL10 (694931): interleukin-10 precursor [K05443]
  CD28 (705313): T-cell-specific surface glycoprotein CD28 precursor [K06470]
  CTLA4 (705673): cytotoxic T-lymphocyte-associated protein 4 [K06538]
  MAMU-AG (100187576): major histocompatibility complex, class I, AG precursor [K06751]
  100424348: HLA class I histocompatibility antigen, B-14 alpha chain isoform X1 [K06751]
  100426197: class I histocompatibility antigen, Gogo-B*0101 alpha chain-like isoform X1 [K06751]
  106995452: saoe class I histocompatibility antigen, A alpha chain-like isoform X1 [K06751]
  106996627: HLA class I histocompatibility antigen, B-15 alpha chain-like isoform X1 [K06751]
  106996676: LOW QUALITY PROTEIN: HLA class I histocompatibility antigen, B-46 alpha chain-like [K06751]
  106997893: HLA class I histocompatibility antigen, B-15 alpha chain-like isoform X1 [K06751]
  114676051: LOW QUALITY PROTEIN: HLA class I histocompatibility antigen, B-14 alpha chain-like [K06751]
  114677644: LOW QUALITY PROTEIN: class I histocompatibility antigen, Gogo-B*0103 alpha chain-like [K06751]
  694372: class I histocompatibility antigen, Gogo-B*0103 alpha chain-like isoform X1 [K06751]
  MAMU-A3 (699243): major histocompatibility complex, class I, A isoform X1 [K06751]
  MAMU-F (709076): mamu class I histocompatibility antigen, alpha chain F precursor [K06751]
  MAMU-E (711532): major histocompatibility complex, class I, E precursor [K06751]
  MAMU-A (711832): major histocompatibility complex, class I, A isoform X1 [K06751]
  714964: LOW QUALITY PROTEIN: HLA class I histocompatibility antigen, B-67 alpha chain-like [K06751]
  719250: HLA class I histocompatibility antigen, B-14 alpha chain isoform X7 [K06751]
  719702: HLA class I histocompatibility antigen, B-46 alpha chain-like precursor [K06751]
  720132: HLA class I histocompatibility antigen, B-38 alpha chain-like [K06751]
  723473: patr class I histocompatibility antigen, B-1 alpha chain-like precursor [K06751]
  MAMU-DRA (100187587): mamu class II histocompatibility antigen, DR alpha chain precursor [K06752]
  MAMU-DRB5 (100428228): LOW QUALITY PROTEIN: MHC class II antigen, Mamu-DRB5 [K06752]
  100428435: HLA class II histocompatibility antigen, DRB1-3 chain [K06752]
  MAMU-DMB (100429857): major histocompatibility complex, class II, DM beta precursor [K06752]
  106997902: DLA class II histocompatibility antigen, DR-1 beta chain-like isoform X1 [K06752]
  114669810: HLA class II histocompatibility antigen, DP alpha 1 chain [K06752]
  114675357: HLA class II histocompatibility antigen, DP beta 1 chain-like [K06752]
  MAMU-DRB1 (692100): major histocompatibility complex, class II, DR beta 1 precursor [K06752]
  MAMU-DQB1 (716823): major histocompatibility complex, class II, DQ beta 1 precursor [K06752]
  MAMU-DOB (717702): major histocompatibility complex, class II, DO beta precursor [K06752]
  MAMU-DMA (717870): major histocompatibility complex, class II, DM alpha precursor [K06752]
  MAMU-DOA (717947): major histocompatibility complex, class II, DO alpha precursor [K06752]
  MAMU-DPB (717969): major histocompatibility complex, class II, DP beta [K06752]
  MAMU-DPA (717992): major histocompatibility complex, class II, DP alpha [K06752]
  MAMU-DQA1 (720582): major histocompatibility complex, class II, DQ alpha 1 precursor [K06752]
  106996003: immunoglobulin heavy chain [K06856]
  106999628: immunoglobulin heavy chain [K06856]
  114675805: immunoglobulin heavy chain [K06856]
  114679736: immunoglobulin heavy chain [K06856]
  714419: immunoglobulin heavy chain [K06856]
  720452: immunoglobulin heavy chain [K06856]
  720904: immunoglobulin heavy chain [K06856]
  720935: immunoglobulin heavy chain [K06856]
  720985: immunoglobulin heavy chain [K06856]
  721002: immunoglobulin heavy chain [K06856]
  721083: immunoglobulin heavy chain [K06856]
  722278: immunoglobulin heavy chain [K06856]
  PRF1 (710241): perforin-1 [K07818]
  CGA (697859): glycoprotein hormones alpha chain [K08522]
  710149: T cell receptor alpha chain V region [K10784]
  696306: T-cell receptor beta chain V region [K10785]
  697904: T-cell receptor beta chain V region [K10785]
  698785: T-cell receptor beta chain V region [K10785]
  703029: T-cell receptor beta chain V region [K10785]
  TG (701756): thyroglobulin [K10809]

Name of this pathway: Autoimmune thyroid disease - Macaca mulatta (rhesus monkey)
KEGG pathway mcc05320
Class: Human Diseases > Immune disease

The classification of autoimmune throid disease (AITD) includes Hashimoto's thyroiditis (HT) or chronic autoimmune thyroiditis and its variants, Graves' disease (GD) and autoimmune atrophic thyroiditis or primary myxedema. HT is characterized by the presence of goitre, thyroid autoantibodies against thyroid peroxidase (TPO) and thyroglobulin (Tg) in serum and varying degrees of thyroid dysfunction. During HT, self-reactive CD4+ T lymphocytes (Th) recruit B cells and CD8+ T cells (CTL) into the thyroid. Disease progression leads to the death of thyroid cells and hypothyroidism. Both autoantibodies and thyroid-specific cytotoxic T lymphocytes (CTLs) have been proposed to be responsible for autoimmune thyrocyte depletion. In GD, the TSH-R is the most important autoantigen. Antibodies directed against it mimic the effects of the hormone on thyroid cells, TSH, stimulating autonomous production of thyroxine and triiodothyronine and causing hyperthyroidism. The presence of TSH-R-blocking antibodies that bind the TSH receptor in a similar fashion to the antibodies in patients with Grave's disease but that block rather than activate the receptor explains some cases of atrophic hypothyroidism.
